# Starch and sucrose metabolism - Geodermatophilus sp. DSM 44513
KEGG pathway geod00500
Organism: Geodermatophilus sp. DSM 44513
The steps and any description are KEGG's general ones. This genome's genes are matched to them by orthology.
Only part of this genome's gene assignments is listed here.
Class: Metabolism > Carbohydrate metabolism

## Reactions
* Starch => D-Glucose 1-phosphate. Starch + Orthophosphate <=> Amylose + D-Glucose 1-phosphate (R02111, EC 2.4.1.1). Catalysed by 4-alpha-glucanotransferase: malQ (RTG05_09645).
* D-Glucose 1-phosphate <=> D-Glucose 6-phosphate (R08639, EC 5.4.2.2). Catalysed by phosphoglucomutase: pgm (RTG05_21950).
* Maltose => D-Glucose + Amylose. Amylose + n D-Glucose <=> n Maltose (R05196, EC 2.4.1.25). Catalysed by 4-alpha-glucanotransferase: malQ.
